# Polyketide sugar unit biosynthesis - Oscillatoria nigro-viridis
KEGG pathway oni00523
Organism: Oscillatoria nigro-viridis (Prokaryotes > Bacteria > Cyanobacteriota > Phormidium)
Projected from a reference pathway through KEGG orthologs, so not all of it need apply to this organism.
Class: Metabolism > Metabolism of terpenoids and polyketides

[dTDP-L-Rha biosynthesis, Glc-1P => dTDP-L-Rha (module M00793, complete in this genome)]
1. D-Glucose 1-phosphate => dTDP-glucose. dTTP + D-Glucose 1-phosphate <=> Diphosphate + dTDP-glucose (R02328, EC 2.7.7.24). Catalysed by glucose-1-phosphate thymidylyltransferase: Osc7112_0238.
2. dTDP-glucose => dTDP-4-oxo-6-deoxy-D-glucose. dTDP-glucose <=> dTDP-4-oxo-6-deoxy-D-glucose + H2O (R06513, EC 4.2.1.46). Catalysed by dTDP-glucose 4,6-dehydratase: Osc7112_1871.
3. dTDP-4-oxo-6-deoxy-D-glucose <=> dTDP-4-dehydro-beta-L-rhamnose (R06514, EC 5.1.3.13). Catalysed by dTDP-4-dehydrorhamnose 3,5-epimerase: Osc7112_0105.
4. dTDP-4-dehydro-beta-L-rhamnose => dTDP-L-rhamnose. dTDP-L-rhamnose + NADP+ <=> dTDP-4-dehydro-beta-L-rhamnose + NADPH + H+ (R02777, EC 1.1.1.133). Catalysed by dTDP-4-dehydrorhamnose reductase: Osc7112_0106.

[Modules complete in this genome]
* dTDP-L-Rha biosynthesis, Glc-1P => dTDP-L-Rha (M00793)
